Taurine and hypotaurine metabolism - Fusobacterium animalis 7_1
KEGG pathway fne00430
Organism: Fusobacterium animalis 7_1 (Prokaryotes > Bacteria > Fusobacteriota > Fusobacterium)
Projected from a reference pathway through KEGG orthologs, so not all of it need apply to this organism.
Class: Metabolism > Metabolism of other amino acids

Phosphate acetyltransferase-acetate kinase pathway, acetyl-CoA => acetate (module M00579, complete in this genome)
1) Acetyl-CoA <=> Acetyl phosphate. Acetyl-CoA + Orthophosphate <=> CoA + Acetyl phosphate (R00230, EC 2.3.1.8). Catalysed by phosphate acetyltransferase: FSDG_00803; putative phosphotransacetylase: FSDG_02012.
2) Acetyl phosphate <=> Acetate. ATP + Acetate <=> ADP + Acetyl phosphate (R00315, EC 2.7.2.1). Catalysed by acetate kinase: FSDG_00804.

Further reactions
  L-Cysteate => Taurine. L-Cysteate <=> Taurine + CO2 (R01682, EC 4.1.1.15). Catalysed by glutamate decarboxylase: FSDG_00460.
  L-Glutamate => 2-Oxoglutarate. L-Glutamate + NAD+ + H2O <=> 2-Oxoglutarate + Ammonia + NADH + H+ (R00243, EC 1.4.1.2). Catalysed by glutamate dehydrogenase: FSDG_01053.
  3-Sulfino-L-alanine => Hypotaurine. 3-Sulfino-L-alanine <=> Hypotaurine + CO2 (R02466, EC 4.1.1.15). Catalysed by glutamate decarboxylase: FSDG_00460.

Modules complete in this genome
  Phosphate acetyltransferase-acetate kinase pathway, acetyl-CoA => acetate (M00579)
